Circadian rhythm - fly - Salvelinus fontinalis (brook trout)
KEGG pathway sfon04711
Organism: Salvelinus fontinalis (brook trout) (Eukaryotes > Animals > Fishes > other Teleostei)
Genes are placed on KEGG's reference pathway by orthology. The organism may not use every step.
Class: Organismal Systems > Environmental adaptation

Interactions and regulation (reference wiring, genes placed by orthology)
  129827211 [CSNK1E] group (129827211 [CSNK1E], 129828963 [CSNK1E], 129833210 [CSNK1E], 129861868 [CSNK1E]) changes state to 129827211 [CSNK1E] group.
  129827211 [CSNK1E] group changes state to 129827211 [CSNK1E] group.
  129827211 [CSNK1E] group inhibits the complex of 129834464 [ARNTL] group (129834464 [ARNTL], 129852713 [ARNTL], 129862150 [ARNTL], 129866781 [ARNTL]) + 129842594 [CLOCK] group (129842594 [CLOCK], 129842608 [CLOCK], 129855393 [CLOCK], 129869622 [CLOCK]).
  The complex of 129834464 [ARNTL] group + 129842594 [CLOCK] group induces expression of 129819693 [HLF] group (129819693 [HLF], 129825300 [HLF], 129828644 [HLF], 129831290 [HLF], 129833494 [HLF], 129841839 [HLF], 129860715 [HLF]).
  129819693 [HLF] group induces expression of 129842594 [CLOCK] group and 129834464 [ARNTL] group.

Genes
  129842594: circadian locomoter output cycles protein kaput-like [K02223; EC 2.3.1.48]
  129842608: circadian locomoter output cycles protein kaput-like [K02223; EC 2.3.1.48]
  129855393: circadian locomoter output cycles protein kaput-like [K02223; EC 2.3.1.48]
  129869622: circadian locomoter output cycles protein kaput-like isoform X1 [K02223; EC 2.3.1.48]
  129834464: basic helix-loop-helix ARNT-like protein 1 [K02296]
  129852713: basic helix-loop-helix ARNT-like protein 1 isoform X1 [K02296]
  129862150: basic helix-loop-helix ARNT-like protein 1 [K02296]
  129866781: basic helix-loop-helix ARNT-like protein 1 isoform X1 [K02296]
  gsk3ba (129816819): (RefSeq) glycogen synthase kinase-3 beta isoform X1 [K03083; EC 2.7.11.26]
  129821592: glycogen synthase kinase-3 beta-like [K03083; EC 2.7.11.26]
  129840707: glycogen synthase kinase-3 beta-like isoform X1 [K03083; EC 2.7.11.26]
  129859541: glycogen synthase kinase-3 beta-like isoform X1 [K03083; EC 2.7.11.26]
  129827211: casein kinase I-like isoform X1 [K08960; EC 2.7.11.1]
  129828963: casein kinase I-like [K08960; EC 2.7.11.1]
  129833210: casein kinase I [K08960; EC 2.7.11.1]
  129861868: casein kinase I-like [K08960; EC 2.7.11.1]
  129819693: hepatic leukemia factor-like [K09057]
  129825300: hepatic leukemia factor-like [K09057]
  129828644: hepatic leukemia factor-like [K09057]
  129831290: hepatic leukemia factor-like [K09057]
  129833494: hepatic leukemia factor-like [K09057]
  129841839: hepatic leukemia factor-like isoform X1 [K09057]
  129860715: hepatic leukemia factor-like [K09057]
  lsm12b (129828859): protein LSM12 homolog A [K23643]
